Lipoprotein biosynthesis (N-acyl transfer) in Saccharopolyspora erythraea NRRL 2338

Class: Protein modification. Proteins placed by automatic annotation (unreviewed entries).

Member: apolipoprotein N-acyltransferase (EC 2.3.1.269). Genes: ppmB (SACE_2288, A4FC17)
  N-terminal S-1,2-diacyl-sn-glyceryl-L-cysteinyl-[lipoprotein] + a glycerophospholipid = N-acyl-S-1,2-diacyl-sn-glyceryl-L-cysteinyl-[lipoprotein] + a 2-acyl-sn-glycero-3-phospholipid + H(+) [RHEA:48228]
